L-methionine biosynthesis via de novo pathway in Campylobacter curvus 525.92

Class: Amino-acid biosynthesis. Proteins placed by automatic annotation (unreviewed entries).

Sub-pathway: L-homoserine from L-aspartate
Step 1 of 3: aspartate kinase (EC 2.7.2.4). Genes: lysC (CCV52592_1570, A7GXR9)
  L-aspartate + ATP = 4-phospho-L-aspartate + ADP [RHEA:23776]
Step 2 of 3: aspartate-semialdehyde dehydrogenase (EC 1.2.1.11). Genes: asd (CCV52592_1463, A7GZV4)
  L-aspartate 4-semialdehyde + phosphate + NADP(+) = 4-phospho-L-aspartate + NADPH + H(+) [RHEA:24284]
Step 3 of 3: homoserine dehydrogenase (EC 1.1.1.3). Genes: hom (CCV52592_0834, A7GWB7)
  L-homoserine + NADP(+) = L-aspartate 4-semialdehyde + NADPH + H(+) [RHEA:15761]

Sub-pathway: L-methionine from L-homocysteine (MetE route)
Step 1 of 1: 5-methyltetrahydropteroyltriglutamate--homocysteine S-methyltransferase (EC 2.1.1.14). Genes: metE (CCV52592_0342, A7GVY4)
  5-methyltetrahydropteroyltri-L-glutamate + L-homocysteine = tetrahydropteroyltri-L-glutamate + L-methionine [RHEA:21196]

Sub-pathway: O-acetyl-L-homoserine from L-homoserine
Step 1 of 1: homoserine O-acetyltransferase (EC 2.3.1.31). Genes: metX (CCV52592_0980, A7GX29)
  L-homoserine + acetyl-CoA = O-acetyl-L-homoserine + CoA [RHEA:13701]
